Heme A biosynthesis in Nitrosomonas ureae

Class: Porphyrin-containing compound metabolism. Proteins placed by automatic annotation (unreviewed entries).

Sub-pathway: heme A from heme O
Step 1 of 1: heme a synthase (EC 1.17.99.9). Genes: ctaA (SAMN05216406_13028, A0A0S3AL36)
  Fe(II)-heme o + 2 A + H2O = Fe(II)-heme a + 2 AH2 [RHEA:63388]
